MapMan bin: Cell cycle organisation > cytokinesis > cell-plate formation > SNARE cell-plate vesicle fusion complex > R-SNARE component VAMP721/VAMP722
Species: Zea mays
Database: MapMan bin assignment (PLAZA 5.0)
Identifier: 13.4.2.3.4
Parent bin: Cell cycle organisation > cytokinesis > cell-plate formation > SNARE cell-plate vesicle fusion complex

Genes assigned to this bin (8):
LOC103625801, LOC100282409, LOC103639584, LOC100193599, LOC103631763, LOC100283894, LOC100282952, LOC100191650
